Organism: Glycine max
Source: MapMan bin assignment (PLAZA 5.0)

Genes assigned to this bin (2):
- LOC100788455 (photosynthetic NDH subunit of subcomplex B 2, chloroplastic)
- LOC100805680 (photosynthetic NDH subunit of subcomplex B 2, chloroplastic)

MapMan bin: Photosynthesis > photophosphorylation > chlororespiration > NADH dehydrogenase-like (NDH) complex > subcomplex B > component PnsB2/NDF2
Identifier: 1.1.8.1.3.2
Parent bin: Photosynthesis > photophosphorylation > chlororespiration > NADH dehydrogenase-like (NDH) complex > subcomplex B
